MapMan bin: Protein translocation > chloroplast > thylakoid membrane Tat translocation system
Species: Fragaria vesca
Database: MapMan bin assignment (PLAZA 5.0)
Identifier: 23.1.6
Parent bin: Protein translocation > chloroplast
Child terms with annotated genes: Protein translocation > chloroplast > thylakoid membrane Tat translocation system > component cpTatC (1); Protein translocation > chloroplast > thylakoid membrane Tat translocation system > component Tha4 (1); Protein translocation > chloroplast > thylakoid membrane Tat translocation system > component HCF106 (1)

Protein translocation > chloroplast > thylakoid membrane Tat translocation system > component cpTatC (1):
- FvH4_4g26390

Protein translocation > chloroplast > thylakoid membrane Tat translocation system > component Tha4 (1):
- FvH4_6g02920

Protein translocation > chloroplast > thylakoid membrane Tat translocation system > component HCF106 (1):
- FvH4_7g29980
